Photosynthesis > photophosphorylation > photosystem I > LHC-I complex
Zoysia japonica ssp. nagirizaki, MapMan bin assignment (PLAZA 5.0)

Identifier: 1.1.4.1
Parent bin: Photosynthesis > photophosphorylation > photosystem I
Child terms with annotated genes: Photosynthesis > photophosphorylation > photosystem I > LHC-I complex > component LHCa2 (2); Photosynthesis > photophosphorylation > photosystem I > LHC-I complex > component LHCa3 (2); Photosynthesis > photophosphorylation > photosystem I > LHC-I complex > component LHCa4 (2); Photosynthesis > photophosphorylation > photosystem I > LHC-I complex > component LHCa6 (1)

Photosynthesis > photophosphorylation > photosystem I > LHC-I complex > component LHCa2 (2):
- Zjn_sc00001.1.g05940.1.sm.mkhc
- Zjn_sc00008.1.g10020.1.sm.mkhc

Photosynthesis > photophosphorylation > photosystem I > LHC-I complex > component LHCa3 (2):
- Zjn_sc00069.1.g01820.1.am.mk
- Zjn_sc00008.1.g05540.1.am.mk

Photosynthesis > photophosphorylation > photosystem I > LHC-I complex > component LHCa4 (2):
- Zjn_sc00015.1.g01630.1.sm.mkhc
- Zjn_sc00091.1.g01470.1.am.mk

Photosynthesis > photophosphorylation > photosystem I > LHC-I complex > component LHCa6 (1):
- Zjn_sc00018.1.g04620.1.sm.mkhc
